Organism: Aeromonas dhakensis. Proteins placed by automatic annotation (unreviewed entries).

Sub-pathway: (R)-pantoate from 3-methyl-2-oxobutanoate
Step 1 of 2: 3-methyl-2-oxobutanoate hydroxymethyltransferase (EC 2.1.2.11). Genes: panB (HMPREF1171_02698, K1J6S5)
  (6R)-5,10-methylene-5,6,7,8-tetrahydrofolate + 3-methyl-2-oxobutanoate + H2O = 2-dehydropantoate + (6S)-5,6,7,8-tetrahydrofolate [RHEA:11824]
Step 2 of 2: 2-dehydropantoate 2-reductase (EC 1.1.1.169). Genes: HMPREF1171_02392 (K1JD14)
  (R)-pantoate + NADP(+) = 2-dehydropantoate + NADPH + H(+) [RHEA:16233]

Sub-pathway: (R)-pantothenate from (R)-pantoate and beta-alanine
Step 1 of 1: pantoate--beta-alanine ligase (AMP-forming) (EC 6.3.2.1). Genes: panC (HMPREF1171_02699, K1JAC8)
  (R)-pantoate + beta-alanine + ATP = (R)-pantothenate + AMP + diphosphate + H(+) [RHEA:10912]

Pathway: (R)-pantothenate biosynthesis (cofactor biosynthesis) in Aeromonas dhakensis.
